1,4-dihydroxy-2-naphthoate biosynthesis in Reinekea forsetii

Class: Quinol/quinone metabolism. Proteins placed by automatic annotation (unreviewed entries).

Sub-pathway: 1,4-dihydroxy-2-naphthoate from chorismate
Step 1 of 7: isochorismate synthase (EC 5.4.4.2). Genes: menF (REIFOR_00523, A0A2K8KL90)
  chorismate = isochorismate [RHEA:18985]
Step 2 of 7: 2-succinyl-5-enolpyruvyl-6-hydroxy-3-cyclohexene-1-carboxylic-acid synthase (EC 2.2.1.9). Genes: menD (REIFOR_00522, A0A2K8KLU0)
  isochorismate + 2-oxoglutarate + H(+) = 5-enolpyruvoyl-6-hydroxy-2-succinyl-cyclohex-3-ene-1-carboxylate + CO2 [RHEA:25593]
Step 6 of 7: 1,4-dihydroxy-2-naphthoyl-CoA synthase (EC 4.1.3.36). Genes: menB (REIFOR_00520, A0A2K8KL91)
  2-succinylbenzoyl-CoA + H(+) = 1,4-dihydroxy-2-naphthoyl-CoA + H2O [RHEA:26562]
